A KEGG organism pathway
Organism: Pteropus vampyrus (large flying fox) (Eukaryotes > Animals > Mammals > Chiroptera)
Projected from a reference pathway through KEGG orthologs, so not all of it need apply to this organism.

Interactions and regulation (reference wiring, genes placed by orthology)
- PTPRC activates HCK/LYN by dephosphorylation.
- HCK/LYN activates 105309973 [FCGR1A], 105303404 [FCGR3] and GAB2 by phosphorylation.
- GAB2 binds PIK3CD group (PIK3CD, PIK3CA, PIK3CB, PIK3R2, PIK3R1, 105297140 [PIK3R1_2_3]).
- PIK3CD group activates PLCG1/PLCG2 by binding.
- PIK3CD group indirectly activates the complex of DNM2 + BIN1/AMPH.
- PIK3CD group activates Phosphatidylinositol-3,4,5-trisphosphate.
- Phosphatidylinositol-3,4,5-trisphosphate binds PLCG1/PLCG2.
- Phosphatidylinositol-3,4,5-trisphosphate activates PLD2/PLD1 and AKT3/AKT1/105300159 [AKT].
- Phosphatidylinositol-3,4,5-trisphosphate indirectly activates MYO10.
- AKT3/AKT1/105300159 [AKT] activates RPS6KB1/RPS6KB2.
- PLCG1/PLCG2 activates D-myo-Inositol 1,4,5-trisphosphate and Diacylglycerol.
- Diacylglycerol activates PRKCD/PRKCE.
- PRKCD/PRKCE inhibits MARCKSL1 by phosphorylation.
- PRKCD/PRKCE activates RAF1 and PLA2G6.
- RAF1 activates MAP2K1 by phosphorylation.
- MAP2K1 activates MAPK1/MAPK3 by phosphorylation.
- MAPK1/MAPK3 activates PLA2G4D group (PLA2G4D, PLA2G4F, PLA2G4B, PLA2G4E, PLA2G4A).
- PLA2G4D group activates Arachidonate.
- PLA2G6 activates Arachidonate.
- PLD2/PLD1 activates SPHK1/SPHK2.
- PLD2/PLD1 activates Phosphatidate.
- Phosphatidate activates PIP5K1C/PIP5K1A/PIP5K1B and PLPP3/PLPP2/PLPP1.
- PLPP3/PLPP2/PLPP1 activates Diacylglycerol.
- PIP5K1C/PIP5K1A/PIP5K1B activates 1-Phosphatidyl-D-myo-inositol 4,5-bisphosphate.
- 1-Phosphatidyl-D-myo-inositol 4,5-bisphosphate binds GSN/SCIN (indirect effect).
- 1-Phosphatidyl-D-myo-inositol 4,5-bisphosphate activates WAS.
- WAS activates ACTR2 group (ACTR2, ACTR3, ACTR3B, ARPC5L, ARPC5, ARPC4, ARPC3, ARPC1B, ARPC1A, ARPC2).
- SPHK1/SPHK2 activates Sphingosine 1-phosphate.
- 105303404 [FCGR3] binds SYK.
- 105303404 [FCGR3] binds CRKL/CRK (indirect effect).
- SYK activates PIK3CD group and PLCG1/PLCG2 by phosphorylation.
- SYK indirectly activates PLD2/PLD1, ARF6 and VAV3 group (VAV3, VAV1, VAV2, 105302942 [VAV]).
- ARF6 activates PLD2/PLD1 and PIP5K1C/PIP5K1A/PIP5K1B.
- VAV3 group activates RAC1/RAC2.
- VAV3 group indirectly activates CDC42.
- CDC42 activates the complex of WAS + VASP.
- RAC1/RAC2 activates PIP5K1C/PIP5K1A/PIP5K1B and PAK1.
- RAC1/RAC2 indirectly activates WASF1/WASF2/WASF3 and ARF6.
- WASF1/WASF2/WASF3 activates ACTR2 group.
- PAK1 activates LIMK1/LIMK2 by phosphorylation.
- LIMK1/LIMK2 inhibits CFL1/CFL2 by phosphorylation.
- 105309973 [FCGR1A] binds SYK.
- 105309973 [FCGR1A] binds CRKL/CRK (indirect effect).
- 105303406 [FCGR2B] binds INPP5D/INPPL1.
- LAT binds PIK3CD group.
- Calcium cation activates PRKCA/PRKCG/105308818 [PRKCB] and GSN/SCIN.
- PRKCA/PRKCG/105308818 [PRKCB] activates PLA2G6 and NCF1.
- ASAP3/ASAP2/ASAP1 activates ARF6.

Genes
- PIP5K1C (105300480): phosphatidylinositol 4-phosphate 5-kinase type-1 gamma [K00889; EC 2.7.1.68]
- PIP5K1A (105303834): phosphatidylinositol 4-phosphate 5-kinase type-1 alpha isoform X1 [K00889; EC 2.7.1.68]
- PIP5K1B (105307133): phosphatidylinositol 4-phosphate 5-kinase type-1 beta [K00889; EC 2.7.1.68]
- PIK3CD (105307215): phosphatidylinositol 4,5-bisphosphate 3-kinase catalytic subunit delta isoform isoform X1 [K00922; EC 2.7.1.153]
- PIK3CA (105307575): phosphatidylinositol 4,5-bisphosphate 3-kinase catalytic subunit alpha isoform [K00922; EC 2.7.1.153]
- PIK3CB (105308956): phosphatidylinositol 4,5-bisphosphate 3-kinase catalytic subunit beta isoform isoform X2 [K00922; EC 2.7.1.153]
- PLPP3 (105298946): phospholipid phosphatase 3 [K01080; EC 3.1.3.4, 3.1.3.113, 3.1.3.114, 3.1.3.115]
- PLPP2 (105302255): phospholipid phosphatase 2 [K01080; EC 3.1.3.4, 3.1.3.113, 3.1.3.114, 3.1.3.115]
- PLPP1 (105305810): phospholipid phosphatase 1 isoform X1 [K01080; EC 3.1.3.4, 3.1.3.113, 3.1.3.114, 3.1.3.115]
- PLD2 (105291755): phospholipase D2 isoform X1 [K01115; EC 3.1.4.4]
- PLD1 (105306010): phospholipase D1 [K01115; EC 3.1.4.4]
- PLCG1 (105296521): 1-phosphatidylinositol 4,5-bisphosphate phosphodiesterase gamma-1 [K01116; EC 3.1.4.11]
- PIK3R2 (105296605): phosphatidylinositol 3-kinase regulatory subunit beta [K02649]
- 105297140: phosphatidylinositol 3-kinase regulatory subunit gamma isoform X1 [K02649]
- PIK3R1 (105299371): phosphatidylinositol 3-kinase regulatory subunit alpha isoform X3 [K02649]
- PRKCA (105297702): protein kinase C alpha type isoform X1 [K02677; EC 2.7.11.13]
- INPP5D (105306007): phosphatidylinositol 3,4,5-trisphosphate 5-phosphatase 1 [K03084; EC 3.1.3.86]
- RAF1 (105299021): RAF proto-oncogene serine/threonine-protein kinase isoform X1 [K04366; EC 2.7.11.1]
- MAP2K1 (105309827): dual specificity mitogen-activated protein kinase kinase 1 isoform X1 [K04368; EC 2.7.12.2]
- MAPK1 (105289326): mitogen-activated protein kinase 1 isoform X2 [K04371; EC 2.7.11.24]
- MAPK3 (105304566): mitogen-activated protein kinase 3 isoform X1 [K04371; EC 2.7.11.24]
- RAC1 (105294623): LOW QUALITY PROTEIN: ras-related C3 botulinum toxin substrate 1 [K04392]
- CDC42 (105290433): cell division control protein 42 homolog isoform X1 [K04393]
- PAK1 (105297614): serine/threonine-protein kinase PAK 1 [K04409; EC 2.7.11.1]
- CRKL (105289311): crk-like protein [K04438]
- CRK (105291866): adapter molecule crk isoform X1 [K04438]
- AKT3 (105298702): RAC-gamma serine/threonine-protein kinase isoform X1 [K04456; EC 2.7.11.1]
- 105300159: RAC-beta serine/threonine-protein kinase isoform X2 [K04456; EC 2.7.11.1]
- AKT1 (105303899): RAC-alpha serine/threonine-protein kinase [K04456; EC 2.7.11.1]
- RPS6KB1 (105302100): ribosomal protein S6 kinase beta-1 isoform X1 [K04688; EC 2.7.11.1]
- RPS6KB2 (105306550): ribosomal protein S6 kinase beta-2 isoform X1 [K04688; EC 2.7.11.1]
- SPHK1 (105293381): sphingosine kinase 1 isoform X1 [K04718; EC 2.7.1.91]
- SPHK2 (105301772): LOW QUALITY PROTEIN: sphingosine kinase 2 [K04718; EC 2.7.1.91]
- VAV3 (105298133): guanine nucleotide exchange factor VAV3 [K05730]
- VAV1 (105301110): proto-oncogene vav [K05730]
- 105302942: guanine nucleotide exchange factor VAV [K05730]
- VAV2 (105308212): guanine nucleotide exchange factor VAV2 [K05730]
- LIMK1 (105299770): LIM domain kinase 1 [K05743; EC 2.7.11.1]
- LIMK2 (105308348): LIM domain kinase 2 isoform X1 [K05744; EC 2.7.11.1]
- WAS (105310012): wiskott-Aldrich syndrome protein [K05747]
- WASF2 (105290514): wiskott-Aldrich syndrome protein family member 2 [K05748]
- WASF1 (105295263): wiskott-Aldrich syndrome protein family member 1 [K05753]
- ARPC5L (105294862): actin-related protein 2/3 complex subunit 5-like protein [K05754]
- ARPC5 (105295039): actin-related protein 2/3 complex subunit 5 [K05754]
- ARPC4 (105299048): actin-related protein 2/3 complex subunit 4 isoform X2 [K05755]
- ARPC3 (105289211): actin-related protein 2/3 complex subunit 3 isoform X1 [K05756]
- ARPC1B (105309437): actin-related protein 2/3 complex subunit 1B [K05757]
- ARPC1A (105309438): actin-related protein 2/3 complex subunit 1A [K05757]
- ARPC2 (105291072): actin-related protein 2/3 complex subunit 2 [K05758]
- CFL1 (105297915): cofilin-1 [K05765]
- CFL2 (105303269): cofilin-2 isoform X1 [K05765]
- GSN (105292693): gelsolin [K05768]
- SCIN (105295067): adseverin [K05768]
- LYN (105291403): tyrosine-protein kinase Lyn isoform X1 [K05854; EC 2.7.10.2]
- SYK (105300248): tyrosine-protein kinase SYK isoform X1 [K05855; EC 2.7.10.2]
- PLCG2 (105289863): 1-phosphatidylinositol 4,5-bisphosphate phosphodiesterase gamma-2 [K05859; EC 3.1.4.11]
- PRKCD (105304348): protein kinase C delta type isoform X1 [K06068; EC 2.7.11.13]
- WASF3 (105292138): wiskott-Aldrich syndrome protein family member 3 [K06083]
- VASP (105297337): vasodilator-stimulated phosphoprotein isoform X6 [K06274]
- 105303404: low affinity immunoglobulin gamma Fc region receptor III-B-like isoform X1 [K06463]
- PTPRC (105296931): receptor-type tyrosine-protein phosphatase C [K06478; EC 3.1.3.48]
- 105309973: high affinity immunoglobulin gamma Fc receptor I-like isoform X1 [K06498]
- LAT (105304587): linker for activation of T-cells family member 1 [K07362]
- RAC2 (105311532): ras-related C3 botulinum toxin substrate 2 isoform X2 [K07860]
- ARF6 (105309567): ADP-ribosylation factor 6 [K07941]
- NCF1 (105299667): neutrophil cytosol factor 1 isoform X1 [K08011]
- GAB2 (105297599): GRB2-associated-binding protein 2 isoform X1 [K08091]
- HCK (105305509): tyrosine-protein kinase HCK isoform X2 [K08893; EC 2.7.10.2]
- ASAP3 (105290448): arf-GAP with SH3 domain, ANK repeat and PH domain-containing protein 3 isoform X10 [K12488]
- ASAP2 (105295455): arf-GAP with SH3 domain, ANK repeat and PH domain-containing protein 2 [K12488]
- ASAP1 (105301252): arf-GAP with SH3 domain, ANK repeat and PH domain-containing protein 1 isoform X1 [K12488]
- MYO10 (105289704): unconventional myosin-X [K12559]
- 105303406: low affinity immunoglobulin gamma Fc region receptor II-b-like isoform X1 [K12560]
- BIN1 (105294471): myc box-dependent-interacting protein 1 [K12562]
- AMPH (105303202): amphiphysin isoform X1 [K12562]
- MARCKSL1 (105290576): MARCKS-related protein [K13536]
- INPPL1 (105303690): phosphatidylinositol 3,4,5-trisphosphate 5-phosphatase 2 [K15909; EC 3.1.3.86]
- PLA2G4D (105288668): cytosolic phospholipase A2 delta [K16342; EC 3.1.1.4]
- PLA2G4F (105288669): cytosolic phospholipase A2 zeta isoform X2 [K16342; EC 3.1.1.4]
- PLA2G4B (105288785): cytosolic phospholipase A2 beta [K16342; EC 3.1.1.4]
- PLA2G4E (105288787): cytosolic phospholipase A2 epsilon [K16342; EC 3.1.1.4]
- PLA2G4A (105295052): cytosolic phospholipase A2 [K16342; EC 3.1.1.4]
- PLA2G6 (105288318): 85/88 kDa calcium-independent phospholipase A2 [K16343; EC 3.1.1.4]
- ACTR2 (105306687): actin-related protein 2 [K17260]
- PRKCE (105292973): protein kinase C epsilon type [K18050; EC 2.7.11.13]
- ACTR3 (105288356): actin-related protein 3 [K18584]
- ACTR3B (105303767): actin-related protein 3B isoform X1 [K18584]
- 105308818: protein kinase C beta type [K19662; EC 2.7.11.13]
- PRKCG (105309462): protein kinase C gamma type [K19663; EC 2.7.11.13]
- DNM2 (105305660): dynamin-2 [K23484; EC 3.6.5.5]

The pathway described above: Fc gamma R-mediated phagocytosis - Pteropus vampyrus (large flying fox)
KEGG pathway pvp04666
Class: Organismal Systems > Immune system

Phagocytosis plays an essential role in host-defense mechanisms through the uptake and destruction of infectious pathogens. Specialized cell types including macrophages, neutrophils, and monocytes take part in this process in higher organisms. After opsonization with antibodies (IgG), foreign extracellular materials are recognized by Fc gamma receptors. Cross-linking of Fc gamma receptors initiates a variety of signals mediated by tyrosine phosphorylation of multiple proteins, which lead through the actin cytoskeleton rearrangements and membrane remodeling to the formation of phagosomes. Nascent phagosomes undergo a process of maturation that involves fusion with lysosomes. The acquisition of lysosomal proteases and release of reactive oxygen species are crucial for digestion of engulfed materials in phagosomes.
